# Bacteroides caccae BFG-101

Carbohydrate-active enzymes of this genome, by CAZy family (locus or protein name [GenBank protein]).
Taxonomy ID: 47678
Lineage: cellular organisms; Bacteria; Pseudomonadati; FCB group; Bacteroidota/Chlorobiota group; Bacteroidota; Bacteroidia; Bacteroidales; Bacteroidaceae; Bacteroides
Glycoside Hydrolases (GH) in 155 proteins; GlycosylTransferases (GT) in 68 proteins; Polysaccharide Lyases (PL) in 16 proteins; Carbohydrate Esterases (CE) in 9 proteins; Carbohydrate-Binding Modules (CBM) in 30 proteins

GH2
  NXX85_06040 [UVP82765.1]
  NXX85_00680 (fragment) [UVP81807.1]
  NXX85_08990 [UVP83269.1]
  NXX85_05865 [UVP82734.1]
  NXX85_00685 (fragment) [UVP81808.1]
  NXX85_05280 [UVP82629.1]
  NXX85_11565 [UVP80013.1]
  NXX85_18805 [UVP81274.1]
  NXX85_03265 [UVP82246.1]
  NXX85_05835 [UVP82729.1]
  NXX85_09860 (fragment) [UVP83425.1]
  NXX85_10200 [UVP79769.1]
  NXX85_08735 [UVP83223.1]
  NXX85_09865 (fragment) [UVP83426.1]
  NXX85_12810 [UVP80223.1]
  NXX85_04075 [UVP82394.1]
GH2+CBM32
  NXX85_08420 [UVP83166.1]
GH3
  NXX85_05335 [UVP82638.1]
  NXX85_11090 [UVP79928.1]
  NXX85_18900 [UVP81289.1]
  NXX85_11080 [UVP79926.1]
  NXX85_02340 (BglX) [UVP82087.1]
  NXX85_07520 [UVP83010.1]
  NXX85_09935 [UVP83437.1]
  NXX85_09895 [UVP83430.1]
GH13
  NXX85_15150 [UVP80634.1]
  NXX85_15140 [UVP80632.1]
  NXX85_18870 (PulA) [UVP81285.1]
GH16
  NXX85_00495 [UVP81777.1]
  NXX85_20140 [UVP81508.1]
  NXX85_01960 [UVP82022.1]
  NXX85_01950 [UVP82020.1]
  NXX85_06230 [UVP82795.1]
  NXX85_07300 [UVP82971.1]
  NXX85_00490 [UVP81776.1]
  NXX85_01295 [UVP81910.1]
GH18
  NXX85_02445 [UVP82106.1]
GH20
  NXX85_02020 [UVP82032.1]
  NXX85_12795 [UVP80221.1]
  NXX85_18975 [UVP81302.1]
  NXX85_18810 [UVP81275.1]
  NXX85_07680 [UVP83035.1]
  NXX85_11085 (fragment) [UVP79927.1]
  NXX85_12815 [UVP80224.1]
  NXX85_09840 [UVP83421.1]
  NXX85_18920 [UVP81292.1]
  NXX85_11010 [UVP79913.1]
  NXX85_01955 [UVP82021.1]
  NXX85_11065 [UVP79923.1]
  NXX85_20285 [UVP81534.1]
  NXX85_10090 [UVP83466.1]
  NXX85_12820 [UVP80225.1]
GH23
  NXX85_11980 [UVP80078.1]
  NXX85_10215 [UVP79771.1]
GH23+CBM50
  NXX85_08325 [UVP83151.1]
GH24
  NXX85_10945 [UVP83547.1]
GH25
  NXX85_12445 [UVP80161.1]
GH27+CBM35
  NXX85_07200 [UVP82956.1]
GH28
  NXX85_18905 (fragment) [UVP81290.1]
  NXX85_11075 [UVP79925.1]
  NXX85_11060 [UVP79922.1]
GH29
  NXX85_04200 [UVP82419.1]
  NXX85_02250 [UVP82071.1]
  NXX85_19775 [UVP81445.1]
  NXX85_04245 [UVP82428.1]
  NXX85_18800 [UVP81273.1]
  NXX85_06410 [UVP82828.1]
  NXX85_09945 [UVP83439.1]
  NXX85_19430 [UVP81385.1]
GH30
  NXX85_05615 [UVP82690.1]
GH31
  NXX85_06300 [UVP82808.1]
GH31+CBM32
  NXX85_04015 [UVP82384.1]
  NXX85_05875 [UVP82736.1]
GH32
  NXX85_19335 [UVP81369.1]
  NXX85_19360 [UVP81374.1]
GH33
  NXX85_17915 [UVP81119.1]
  NXX85_17940 [UVP81124.1]
GH35
  NXX85_18970 (fragment) [UVP81301.1]
GH35+CBM32
  NXX85_09620 [UVP83382.1]
  NXX85_02170 [UVP82056.1]
  NXX85_07115 [UVP82945.1]
GH36
  NXX85_02820 [UVP82172.1]
  NXX85_11095 [UVP79929.1]
  NXX85_05530 [UVP82674.1]
GH43
  NXX85_01280 [UVP81908.1]
  NXX85_01335 [UVP81917.1]
  NXX85_02165 [UVP82055.1]
GH43+CBM6
  NXX85_09940 [UVP83438.1]
GH43+CBM91
  NXX85_08720 [UVP83527.1]
  NXX85_08760 [UVP83227.1]
GH43+GH106
  NXX85_06085 [UVP82774.1]
GH51
  NXX85_02160 [UVP83485.1]
  NXX85_12590 [UVP80188.1]
GH53
  NXX85_11570 [UVP80014.1]
GH57
  NXX85_09270 [UVP83317.1]
GH73
  NXX85_11220 [UVP79951.1]
GH73+CBM50
  NXX85_18250 [UVP81177.1]
GH78
  NXX85_18915 [UVP81291.1]
GH84
  NXX85_09845 [UVP83422.1]
GH88
  NXX85_03225 [UVP82241.1]
  NXX85_03450 [UVP82281.1]
  NXX85_04260 [UVP82431.1]
  NXX85_09650 [UVP83385.1]
  NXX85_09390 [UVP83341.1]
  NXX85_06080 [UVP82773.1]
GH89
  NXX85_17110 [UVP80976.1]
  NXX85_07105 [UVP82944.1]
  NXX85_09625 [UVP83383.1]
GH91
  NXX85_19340 [UVP81370.1]
  NXX85_19345 [UVP81371.1]
GH92
  NXX85_16045 [UVP80791.1]
  NXX85_19990 [UVP81481.1]
  NXX85_08300 [UVP83146.1]
  NXX85_08285 [UVP83143.1]
  NXX85_08280 [UVP83142.1]
GH95
  NXX85_04255 [UVP82430.1]
  NXX85_08750 [UVP83225.1]
  NXX85_04025 [UVP82386.1]
  NXX85_06540 [UVP83514.1]
GH97
  NXX85_02155 [UVP82054.1]
  NXX85_14630 [UVP80540.1]
  NXX85_06340 [UVP82815.1]
  NXX85_19895 [UVP81463.1]
GH105
  NXX85_08580 [UVP83524.1]
  NXX85_06050 (fragment) [UVP82767.1]
  NXX85_06045 (fragment) [UVP82766.1]
  NXX85_05275 [UVP82628.1]
  NXX85_01270 [UVP81906.1]
GH105+PL33
  NXX85_05880 [UVP82737.1]
GH109
  NXX85_09000 [UVP83529.1]
  NXX85_07110 [UVP83516.1]
  NXX85_09115 [UVP83290.1]
GH110
  NXX85_05445 (fragment) [UVP82659.1]
  NXX85_06535 [UVP82850.1]
  NXX85_09075 [UVP83284.1]
GH116
  NXX85_11915 [UVP80065.1]
GH120
  NXX85_08745 [UVP83528.1]
GH123
  NXX85_06695 [UVP82878.1]
GH130
  NXX85_16050 [UVP80792.1]
  NXX85_05610 [UVP82689.1]
GH133
  NXX85_09260 [UVP83315.1]
GH144
  NXX85_02345 [UVP82088.1]
GH146
  NXX85_06090 [UVP83509.1]
GH154
  NXX85_01285 [UVP81909.1]
  NXX85_09385 [UVP83340.1]
  NXX85_03455 [UVP82282.1]
  NXX85_06065 [UVP82770.1]
  NXX85_04265 [UVP82432.1]
GH171
  NXX85_21115 [UVP81682.1]
GH182
  NXX85_06095 [UVP82775.1]
GT1
  NXX85_12240 [UVP80126.1]
GT2
  NXX85_03090 [UVP82219.1]
  NXX85_17050 [UVP80966.1]
  NXX85_03085 [UVP82218.1]
  NXX85_20990 [UVP81659.1]
  NXX85_00035 [UVP83613.1]
  NXX85_14200 [UVP80470.1]
  NXX85_10530 [UVP79828.1]
  NXX85_17035 [UVP80963.1]
  NXX85_13125 [UVP80275.1]
  NXX85_01230 [UVP81899.1]
  NXX85_14920 [UVP80592.1]
  NXX85_13115 [UVP80273.1]
  NXX85_14985 [UVP80604.1]
  NXX85_05910 [UVP82743.1]
  NXX85_00555 [UVP81785.1]
  NXX85_02975 [UVP82197.1]
  NXX85_13195 [UVP80286.1]
  NXX85_03075 [UVP82216.1]
  NXX85_05940 (fragment) [UVP82748.1]
  NXX85_03095 [UVP82220.1]
  NXX85_02260 [UVP82073.1]
  NXX85_12315 [UVP80140.1]
  NXX85_16155 [UVP80808.1]
  NXX85_03030 [UVP82207.1]
  NXX85_14185 (fragment) [UVP80467.1]
  NXX85_05945 (fragment) [UVP82749.1]
GT3
  NXX85_16630 [UVP80891.1]
GT4
  NXX85_13185 [UVP80285.1]
  NXX85_05920 [UVP82745.1]
  NXX85_09265 [UVP83316.1]
  NXX85_17030 [UVP80962.1]
  NXX85_13130 [UVP80276.1]
  NXX85_21015 [UVP81664.1]
  NXX85_14165 [UVP80463.1]
  NXX85_14205 [UVP80471.1]
  NXX85_13145 (fragment) [UVP80279.1]
  NXX85_03070 [UVP82215.1]
  NXX85_13150 (fragment) [UVP80280.1]
  NXX85_20970 [UVP81656.1]
  NXX85_14935 [UVP80595.1]
  NXX85_21000 [UVP81661.1]
  NXX85_05915 [UVP82744.1]
  NXX85_16180 [UVP80813.1]
  NXX85_17025 [UVP80961.1]
GT4+GT2
  NXX85_03065 [UVP82214.1]
GT5
  NXX85_09280 (fragment) [UVP83319.1]
GT6
  NXX85_16165 [UVP80810.1]
GT11
  NXX85_16160 [UVP80809.1]
  NXX85_14195 (fragment) [UVP80469.1]
  NXX85_14955 [UVP80599.1]
GT20
  NXX85_00730 [UVP81815.1]
GT28
  NXX85_02665 (MurG) [UVP82145.1]
GT30
  NXX85_06715 [UVP82879.1]
GT35
  NXX85_16625 [UVP80890.1]
GT51
  NXX85_07465 [UVP83519.1]
  NXX85_13060 (MtgA) [UVP80263.1]
  NXX85_11900 (PbpC) [UVP83559.1]
  NXX85_15060 [UVP80617.1]
GT105
  NXX85_00585 [UVP81791.1]
GT113
  NXX85_03130 (fragment) [UVP82226.1]
GT119
  NXX85_00785 (RodA) [UVP81821.1]
  NXX85_02660 [UVP82144.1]
GTnc
  NXX85_18000 [UVP81134.1]
  NXX85_05935 [UVP82747.1]
  NXX85_13155 [UVP83567.1]
  NXX85_03035 (fragment) [UVP82208.1]
PL1
  NXX85_08620 [UVP83204.1]
  NXX85_08615 [UVP83203.1]
PL8
  NXX85_00985 [UVP81856.1]
  NXX85_18020 [UVP81138.1]
  NXX85_03215 [UVP82239.1]
  NXX85_03355 [UVP82264.1]
PL9
  NXX85_07095 [UVP82942.1]
  NXX85_07100 [UVP82943.1]
  NXX85_00690 [UVP81809.1]
PL29
  NXX85_03305 [UVP82254.1]
PL33
  NXX85_09970 [UVP83443.1]
PL35
  NXX85_03420 (fragment) [UVP82275.1]
  NXX85_03415 (fragment) [UVP82274.1]
PL42
  NXX85_01275 [UVP81907.1]
PLnc
  NXX85_04240 [UVP82427.1]
CE4
  NXX85_03690 [UVP82325.1]
CE8
  NXX85_08585 [UVP83198.1]
CE9
  NXX85_14620 (NagA) [UVP80538.1]
  NXX85_14625 (NagA) [UVP80539.1]
CE11
  NXX85_08850 [UVP83242.1]
CE12+CE8
  NXX85_08590 [UVP83199.1]
CE20
  NXX85_02010 [UVP82030.1]
  NXX85_17930 [UVP81122.1]
CBM20+CBM20+GH77
  NXX85_00020 [UVP81690.1]
CBM32
  NXX85_12200 [UVP80118.1]
  NXX85_06530 [UVP82849.1]
  NXX85_09100 [UVP83288.1]
  NXX85_09005 [UVP83271.1]
  NXX85_09055 [UVP83280.1]
  NXX85_09010 [UVP83272.1]
  NXX85_09105 [UVP83532.1]
  NXX85_18395 [UVP81203.1]
CBM50
  NXX85_07965 [UVP83088.1]
  NXX85_15765 [UVP80741.1]
CBM50+CBM50+CBM50
  NXX85_14040 [UVP80441.1]
CBM62
  NXX85_02480 [UVP82113.1]
CBM67+GH78
  NXX85_18925 [UVP81293.1]
CBM93+GH33
  NXX85_02025 [UVP82033.1]
  NXX85_12790 [UVP80220.1]
CBMnc
  NXX85_14495 [UVP80522.1]
  NXX85_08730 [UVP83222.1]